Malonyl-CoA biosynthesis in Halothiobacillus neapolitanus c2

Class: Lipid metabolism. Proteins placed by automatic annotation (unreviewed entries).

Sub-pathway: malonyl-CoA from acetyl-CoA
Step 1 of 1: biotin carboxylase (EC 6.3.4.14). Genes: Hneap_1371 (D0L0I2)
  N(6)-biotinyl-L-lysyl-[protein] + hydrogencarbonate + ATP = N(6)-carboxybiotinyl-L-lysyl-[protein] + ADP + phosphate + H(+) [RHEA:13501]
Step 1 of 1: acetyl-CoA carboxytransferase (EC 2.1.3.15). Genes: accA (Hneap_1135, D0KZU8), accD (Hneap_1157, D0KZX0)
  N(6)-carboxybiotinyl-L-lysyl-[protein] + acetyl-CoA = N(6)-biotinyl-L-lysyl-[protein] + malonyl-CoA [RHEA:54728]
